L-alanine degradation II (to D-lactate) in Schizocladia ischiensis
Subsystem of phaeogem Schizocladia ischiensis, a genome-scale metabolic model of Schizocladia ischiensis. It holds 3 reactions and 6 genes.

1. (R)-Lactate:NAD+ oxidoreductase
   (R)-lactate + NAD+ ⇌ pyruvate + NADH + H+  (cytosol)
   Genes: (S_ischiensis_contig18_4603_1) or (S_ischiensis_contig6_16297_1)

2. L-Alanine:2-oxoglutarate aminotransferase
   2-oxoglutarate + L-alanine ⇌ L-glutamate + pyruvate  (cytosol)
   Genes: (S_ischiensis_contig78_19122_1) or (S_ischiensis_contig99_21187_1)

3. L-Glutamate:NAD+ oxidoreductase (deaminating)
   H2O + L-glutamate + NAD+ ⇌ 2-oxoglutarate + ammonium + NADH + H+  (cytosol)
   Genes: (S_ischiensis_contig15_3867_1) or (S_ischiensis_contig15_3868_1)